Organism: Pedobacter petrophilus. Proteins placed by automatic annotation (unreviewed entries).

Sub-pathway: D-glyceraldehyde 3-phosphate and glycerone phosphate from D-glucose
Step 2 of 4: glucose-6-phosphate isomerase (EC 5.3.1.9). Genes: pgi (GJU39_08595, A0A7K0FZG8)
  alpha-D-glucose 6-phosphate = beta-D-fructose 6-phosphate [RHEA:11816]
Step 3 of 4: 6-phosphofructokinase (EC 2.7.1.11). Genes: pfkA (GJU39_05595, A0A7K0FVH1), pfkA (GJU39_10035, A0A7K0FXV7)
  beta-D-fructose 6-phosphate + ATP = beta-D-fructose 1,6-bisphosphate + ADP + H(+) [RHEA:16109]
Step 4 of 4: fructose-bisphosphate aldolase (EC 4.1.2.13). Genes: fbaA (GJU39_03800, A0A7K0FUC3)
  beta-D-fructose 1,6-bisphosphate = D-glyceraldehyde 3-phosphate + dihydroxyacetone phosphate [RHEA:14729]

Sub-pathway: D-glyceraldehyde 3-phosphate from glycerone phosphate
Step 1 of 1: triose-phosphate isomerase (EC 5.3.1.1). Genes: tpiA (GJU39_14720, A0A7K0G0H0)
  D-glyceraldehyde 3-phosphate = dihydroxyacetone phosphate [RHEA:18585]

Sub-pathway: pyruvate from D-glyceraldehyde 3-phosphate
Step 2 of 5: phosphoglycerate kinase (EC 2.7.2.3). Genes: pgk (GJU39_05785, A0A7K0FXZ2)
  (2R)-3-phosphoglycerate + ATP = (2R)-3-phospho-glyceroyl phosphate + ADP [RHEA:14801]
Step 3 of 5: phosphoglycerate mutase (2,3-diphosphoglycerate-dependent) (EC 5.4.2.11); phosphoglycerate mutase (2,3-diphosphoglycerate-independent) (EC 5.4.2.12). Genes: gpmA (GJU39_12990, A0A7K0G072), gpmI (GJU39_18350, A0A7K0G3S4)
  (2R)-2-phosphoglycerate = (2R)-3-phosphoglycerate [RHEA:15901]
Step 4 of 5: phosphopyruvate hydratase (EC 4.2.1.11). Genes: eno (GJU39_00585, A0A7K0FSI4)
  (2R)-2-phosphoglycerate = phosphoenolpyruvate + H2O [RHEA:10164]
Step 5 of 5: pyruvate kinase (EC 2.7.1.40). Genes: pyk (GJU39_14005, A0A7K0G0H1)
  pyruvate + ATP = phosphoenolpyruvate + ADP + H(+) [RHEA:18157]

Pathway: glycolysis (carbohydrate degradation) in Pedobacter petrophilus.
